Selenocysteinyl-tRNA(Sec) biosynthesis in Comamonas testosteroni

Class: Aminoacyl-tRNA biosynthesis. Proteins placed by automatic annotation (unreviewed entries).

Sub-pathway: L-seryl-tRNA(Sec) from L-serine and tRNA(Sec)
Step 1 of 1: serine--tRNA ligase (EC 6.1.1.11). Genes: serS (NCTC10698_04254, A0A1Y1IVC4), serS (DZC30_13275, A0A373FJC4)
  tRNA(Ser) + L-serine + ATP = L-seryl-tRNA(Ser) + AMP + diphosphate + H(+) [RHEA:12292]
  tRNA(Sec) + L-serine + ATP = L-seryl-tRNA(Sec) + AMP + diphosphate + H(+) [RHEA:42580]

Sub-pathway: selenocysteinyl-tRNA(Sec) from L-seryl-tRNA(Sec) (bacterial route)
Step 1 of 1: L-seryl-tRNA(Sec) selenium transferase (EC 2.9.1.1). Genes: selA (DZC30_00120, A0A373FTJ1), selA (NCTC10698_02496, A0A8B4S5K2)
  L-seryl-tRNA(Sec) + selenophosphate + H(+) = L-selenocysteinyl-tRNA(Sec) + phosphate [RHEA:22728]
